Fatty acid biosynthesis - Xanthomonas arboricola
KEGG pathway xar00061
Organism: Xanthomonas arboricola (Prokaryotes > Bacteria > other Gammaproteobacteria > Xanthomonas)
Projected from a reference pathway through KEGG orthologs, so not all of it need apply to this organism.
Class: Metabolism > Lipid metabolism

## Fatty acid biosynthesis, elongation (module M00083, complete in this genome)
Step 1: Acetyl-[acyl-carrier protein] + Malonyl-[acyl-carrier protein] => Acetoacetyl-[acp]. Acetyl-[acyl-carrier protein] + Malonyl-[acyl-carrier protein] <=> Acetoacetyl-[acp] + CO2 + Acyl-carrier protein (R04355, EC 2.3.1.179, 2.3.1.41). Catalysed by 3-oxoacyl-[acyl-carrier-protein] synthase I: XB05_15500, XB05_12945; 3-oxoacyl-[acyl-carrier-protein] synthase II: XB05_00345.
Step 2: Acetoacetyl-[acp] <=> (3R)-3-Hydroxybutanoyl-[acyl-carrier protein]. (3R)-3-Hydroxybutanoyl-[acyl-carrier protein] + NADP+ <=> Acetoacetyl-[acp] + NADPH + H+ (R04533, EC 1.1.1.100). Catalysed by 3-oxoacyl-[acyl-carrier protein] reductase: fabG (XB05_00335), XB05_00670, XB05_18550, fabG (XB05_15525).
Step 3: (3R)-3-Hydroxybutanoyl-[acyl-carrier protein] <=> But-2-enoyl-[acyl-carrier protein]. (3R)-3-Hydroxybutanoyl-[acyl-carrier protein] <=> But-2-enoyl-[acyl-carrier protein] + H2O (R04428, EC 4.2.1.59). Catalysed by 3-hydroxyacyl-[acyl-carrier protein] dehydratase / trans-2-decenoyl-[acyl-carrier protein] isomerase: XB05_12940; 3-hydroxyacyl-[acyl-carrier-protein] dehydratase: XB05_02040.
Step 4: But-2-enoyl-[acyl-carrier protein] <=> Butyryl-[acp]. Butyryl-[acp] + NAD+ <=> But-2-enoyl-[acyl-carrier protein] + NADH + H+ (R04429, EC 1.3.1.9). Catalysed by enoyl-[acyl-carrier protein] reductase / trans-2-enoyl-CoA reductase (NAD+): XB05_17285.
Step 5: Butyryl-[acp] + Malonyl-[acyl-carrier protein] => 3-Oxohexanoyl-[acp]. Butyryl-[acp] + Malonyl-[acyl-carrier protein] <=> 3-Oxohexanoyl-[acp] + CO2 + Acyl-carrier protein (R04952, EC 2.3.1.179, 2.3.1.41). Catalysed by 3-oxoacyl-[acyl-carrier-protein] synthase I: XB05_15500, XB05_12945; 3-oxoacyl-[acyl-carrier-protein] synthase II: XB05_00345.
Step 6: 3-Oxohexanoyl-[acp] <=> (3R)-3-Hydroxyhexanoyl-[acyl-carrier protein]. (3R)-3-Hydroxyhexanoyl-[acyl-carrier protein] + NADP+ <=> 3-Oxohexanoyl-[acp] + NADPH + H+ (R04953, EC 1.1.1.100). Catalysed by 3-oxoacyl-[acyl-carrier protein] reductase: fabG, XB05_00670, XB05_18550.
Step 7: (3R)-3-Hydroxyhexanoyl-[acyl-carrier protein] <=> trans-Hex-2-enoyl-[acp]. (3R)-3-Hydroxyhexanoyl-[acyl-carrier protein] <=> trans-Hex-2-enoyl-[acp] + H2O (R04954, EC 4.2.1.59). Catalysed by 3-hydroxyacyl-[acyl-carrier protein] dehydratase / trans-2-decenoyl-[acyl-carrier protein] isomerase: XB05_12940; 3-hydroxyacyl-[acyl-carrier-protein] dehydratase: XB05_02040.
Step 8: trans-Hex-2-enoyl-[acp] <=> Hexanoyl-[acp]. Hexanoyl-[acp] + NAD+ <=> trans-Hex-2-enoyl-[acp] + NADH + H+ (R04955, EC 1.3.1.9). Catalysed by enoyl-[acyl-carrier protein] reductase / trans-2-enoyl-CoA reductase (NAD+): XB05_17285.
Step 9: Hexanoyl-[acp] + Malonyl-[acyl-carrier protein] => 3-Oxooctanoyl-[acp]. Hexanoyl-[acp] + Malonyl-[acyl-carrier protein] <=> 3-Oxooctanoyl-[acp] + CO2 + Acyl-carrier protein (R04957, EC 2.3.1.179, 2.3.1.41). Catalysed by 3-oxoacyl-[acyl-carrier-protein] synthase I: XB05_15500, XB05_12945; 3-oxoacyl-[acyl-carrier-protein] synthase II: XB05_00345.
Step 10: 3-Oxooctanoyl-[acp] <=> (3R)-3-Hydroxyoctanoyl-[acyl-carrier protein]. (3R)-3-Hydroxyoctanoyl-[acyl-carrier protein] + NADP+ <=> 3-Oxooctanoyl-[acp] + NADPH + H+ (R04536, EC 1.1.1.100). Catalysed by 3-oxoacyl-[acyl-carrier protein] reductase: fabG, XB05_00670, XB05_18550.
Step 11: (3R)-3-Hydroxyoctanoyl-[acyl-carrier protein] <=> trans-Oct-2-enoyl-[acp]. (3R)-3-Hydroxyoctanoyl-[acyl-carrier protein] <=> trans-Oct-2-enoyl-[acp] + H2O (R04537, EC 4.2.1.59). Catalysed by 3-hydroxyacyl-[acyl-carrier protein] dehydratase / trans-2-decenoyl-[acyl-carrier protein] isomerase: XB05_12940; 3-hydroxyacyl-[acyl-carrier-protein] dehydratase: XB05_02040.
Step 12: trans-Oct-2-enoyl-[acp] <=> Octanoyl-[acp]. Octanoyl-[acp] + NAD+ <=> trans-Oct-2-enoyl-[acp] + NADH + H+ (R04958, EC 1.3.1.9). Catalysed by enoyl-[acyl-carrier protein] reductase / trans-2-enoyl-CoA reductase (NAD+): XB05_17285.
Step 13: Octanoyl-[acp] + Malonyl-[acyl-carrier protein] => 3-Oxodecanoyl-[acp]. Octanoyl-[acp] + Malonyl-[acyl-carrier protein] <=> 3-Oxodecanoyl-[acp] + CO2 + Acyl-carrier protein (R04960, EC 2.3.1.179, 2.3.1.41). Catalysed by 3-oxoacyl-[acyl-carrier-protein] synthase I: XB05_15500, XB05_12945; 3-oxoacyl-[acyl-carrier-protein] synthase II: XB05_00345.
Step 14: 3-Oxodecanoyl-[acp] <=> (3R)-3-Hydroxydecanoyl-[acyl-carrier protein]. (3R)-3-Hydroxydecanoyl-[acyl-carrier protein] + NADP+ <=> 3-Oxodecanoyl-[acp] + NADPH (R04534, EC 1.1.1.100). Catalysed by 3-oxoacyl-[acyl-carrier protein] reductase: fabG, XB05_00670, XB05_18550.
Step 15: (3R)-3-Hydroxydecanoyl-[acyl-carrier protein] <=> trans-Dec-2-enoyl-[acp]. (3R)-3-Hydroxydecanoyl-[acyl-carrier protein] <=> trans-Dec-2-enoyl-[acp] + H2O (R04535, EC 4.2.1.59). Catalysed by 3-hydroxyacyl-[acyl-carrier protein] dehydratase / trans-2-decenoyl-[acyl-carrier protein] isomerase: XB05_12940; 3-hydroxyacyl-[acyl-carrier-protein] dehydratase: XB05_02040.
Step 16: trans-Dec-2-enoyl-[acp] <=> Decanoyl-[acp]. Decanoyl-[acp] + NAD+ <=> trans-Dec-2-enoyl-[acp] + NADH + H+ (R04961, EC 1.3.1.9). Catalysed by enoyl-[acyl-carrier protein] reductase / trans-2-enoyl-CoA reductase (NAD+): XB05_17285.
Step 17: Decanoyl-[acp] + Malonyl-[acyl-carrier protein] => 3-Oxododecanoyl-[acp]. Decanoyl-[acp] + Malonyl-[acyl-carrier protein] <=> 3-Oxododecanoyl-[acp] + CO2 + Acyl-carrier protein (R04963, EC 2.3.1.179, 2.3.1.41). Catalysed by 3-oxoacyl-[acyl-carrier-protein] synthase I: XB05_15500, XB05_12945; 3-oxoacyl-[acyl-carrier-protein] synthase II: XB05_00345.
Step 18: 3-Oxododecanoyl-[acp] <=> (3R)-3-Hydroxydodecanoyl-[acyl-carrier protein]. (3R)-3-Hydroxydodecanoyl-[acyl-carrier protein] + NADP+ <=> 3-Oxododecanoyl-[acp] + NADPH + H+ (R04964, EC 1.1.1.100). Catalysed by 3-oxoacyl-[acyl-carrier protein] reductase: fabG, XB05_00670, XB05_18550.
Step 19: (3R)-3-Hydroxydodecanoyl-[acyl-carrier protein] <=> trans-Dodec-2-enoyl-[acp]. (3R)-3-Hydroxydodecanoyl-[acyl-carrier protein] <=> trans-Dodec-2-enoyl-[acp] + H2O (R04965, EC 4.2.1.59). Catalysed by 3-hydroxyacyl-[acyl-carrier protein] dehydratase / trans-2-decenoyl-[acyl-carrier protein] isomerase: XB05_12940; 3-hydroxyacyl-[acyl-carrier-protein] dehydratase: XB05_02040.
Step 20: trans-Dodec-2-enoyl-[acp] <=> Dodecanoyl-[acyl-carrier protein]. Dodecanoyl-[acyl-carrier protein] + NAD+ <=> trans-Dodec-2-enoyl-[acp] + NADH + H+ (R04724, EC 1.3.1.9). Catalysed by enoyl-[acyl-carrier protein] reductase / trans-2-enoyl-CoA reductase (NAD+): XB05_17285.
Step 21: Dodecanoyl-[acyl-carrier protein] + Malonyl-[acyl-carrier protein] => 3-Oxotetradecanoyl-[acp]. Dodecanoyl-[acyl-carrier protein] + Malonyl-[acyl-carrier protein] <=> 3-Oxotetradecanoyl-[acp] + CO2 + Acyl-carrier protein (R04726, EC 2.3.1.179, 2.3.1.41). Catalysed by 3-oxoacyl-[acyl-carrier-protein] synthase I: XB05_15500, XB05_12945; 3-oxoacyl-[acyl-carrier-protein] synthase II: XB05_00345.
Step 22: 3-Oxotetradecanoyl-[acp] <=> (3R)-3-Hydroxytetradecanoyl-[acyl-carrier protein]. (3R)-3-Hydroxytetradecanoyl-[acyl-carrier protein] + NADP+ <=> 3-Oxotetradecanoyl-[acp] + NADPH + H+ (R04566, EC 1.1.1.100). Catalysed by 3-oxoacyl-[acyl-carrier protein] reductase: fabG, XB05_00670, XB05_18550.
Step 23: (3R)-3-Hydroxytetradecanoyl-[acyl-carrier protein] <=> trans-Tetradec-2-enoyl-[acp]. (3R)-3-Hydroxytetradecanoyl-[acyl-carrier protein] <=> trans-Tetradec-2-enoyl-[acp] + H2O (R04568, EC 4.2.1.59). Catalysed by 3-hydroxyacyl-[acyl-carrier protein] dehydratase / trans-2-decenoyl-[acyl-carrier protein] isomerase: XB05_12940; 3-hydroxyacyl-[acyl-carrier-protein] dehydratase: XB05_02040.
Step 24: trans-Tetradec-2-enoyl-[acp] <=> Tetradecanoyl-[acp]. Tetradecanoyl-[acp] + NAD+ <=> trans-Tetradec-2-enoyl-[acp] + NADH + H+ (R04966, EC 1.3.1.9). Catalysed by enoyl-[acyl-carrier protein] reductase / trans-2-enoyl-CoA reductase (NAD+): XB05_17285.
Step 25: Tetradecanoyl-[acp] + Malonyl-[acyl-carrier protein] => 3-Oxohexadecanoyl-[acp]. Tetradecanoyl-[acp] + Malonyl-[acyl-carrier protein] <=> 3-Oxohexadecanoyl-[acp] + CO2 + Acyl-carrier protein (R04968, EC 2.3.1.179, 2.3.1.41). Catalysed by 3-oxoacyl-[acyl-carrier-protein] synthase I: XB05_15500, XB05_12945; 3-oxoacyl-[acyl-carrier-protein] synthase II: XB05_00345.
Step 26: 3-Oxohexadecanoyl-[acp] <=> (3R)-3-Hydroxypalmitoyl-[acyl-carrier protein]. (3R)-3-Hydroxypalmitoyl-[acyl-carrier protein] + NADP+ <=> 3-Oxohexadecanoyl-[acp] + NADPH + H+ (R04543, EC 1.1.1.100). Catalysed by 3-oxoacyl-[acyl-carrier protein] reductase: fabG, XB05_00670, XB05_18550.
Step 27: (3R)-3-Hydroxypalmitoyl-[acyl-carrier protein] <=> trans-Hexadec-2-enoyl-[acp]. (3R)-3-Hydroxypalmitoyl-[acyl-carrier protein] <=> trans-Hexadec-2-enoyl-[acp] + H2O (R04544, EC 4.2.1.59). Catalysed by 3-hydroxyacyl-[acyl-carrier protein] dehydratase / trans-2-decenoyl-[acyl-carrier protein] isomerase: XB05_12940; 3-hydroxyacyl-[acyl-carrier-protein] dehydratase: XB05_02040.
Step 28: trans-Hexadec-2-enoyl-[acp] <=> Hexadecanoyl-[acp]. Hexadecanoyl-[acp] + NAD+ <=> trans-Hexadec-2-enoyl-[acp] + NADH + H+ (R04969, EC 1.3.1.9). Catalysed by enoyl-[acyl-carrier protein] reductase / trans-2-enoyl-CoA reductase (NAD+): XB05_17285.

## Fatty acid biosynthesis, initiation (module M00082, complete in this genome)
Step 1: Acetyl-CoA <=> Malonyl-CoA. ATP + Acetyl-CoA + HCO3- <=> ADP + Orthophosphate + Malonyl-CoA (R00742, EC 6.4.1.2). Catalysed by acetyl-CoA carboxylase, biotin carboxylase subunit: XB05_19650; acetyl-CoA carboxylase carboxyl transferase subunit alpha: XB05_02015; acetyl-CoA carboxylase carboxyl transferase subunit beta: XB05_08260; acetyl-CoA carboxylase biotin carboxyl carrier protein: XB05_19660.
Step 2: Malonyl-CoA => Malonyl-[acyl-carrier protein]. Malonyl-CoA + Acyl-carrier protein <=> CoA + Malonyl-[acyl-carrier protein] (R01626, EC 2.3.1.39). Catalysed by [acyl-carrier-protein] S-malonyltransferase: XB05_00330, XB05_19825.
Step 3: From the substrate of step 1: Acetyl-CoA => Acetyl-[acyl-carrier protein]. Reaction R01624. No gene is listed for this step.
Step 4: Acetyl-[acyl-carrier protein] + Malonyl-[acyl-carrier protein] => Acetoacetyl-[acp]. Reaction R04355 (XB05_15500, XB05_12945, XB05_00345), as in step 1 of module M00083.
  Alternative to steps 3-4: Acetyl-CoA + Malonyl-[acyl-carrier protein] => Acetoacetyl-[acp]. Acetyl-CoA + Malonyl-[acyl-carrier protein] <=> Acetoacetyl-[acp] + CoA + CO2 (R10707, EC 2.3.1.180). Catalysed by 3-oxoacyl-[acyl-carrier-protein] synthase III: XB05_07745, XB05_00320, XB05_04895.

## Further reactions
  Hexadecanoic acid => Palmitoyl-CoA. ATP + Hexadecanoic acid + CoA <=> AMP + Palmitoyl-CoA + Diphosphate (R01280, EC 6.2.1.3). Catalysed by long-chain-fatty-acid---CoA ligase: XB05_04505.
  Acyl-[acyl-carrier protein] + Malonyl-[acyl-carrier protein] => 3-Oxoacyl-[acyl-carrier protein]. Acyl-[acyl-carrier protein] + Malonyl-[acyl-carrier protein] <=> 3-Oxoacyl-[acyl-carrier protein] + CO2 + Acyl-carrier protein (R02768, EC 2.3.1.179, 2.3.1.41). Catalysed by 3-oxoacyl-[acyl-carrier-protein] synthase I: XB05_15500, XB05_12945; 3-oxoacyl-[acyl-carrier-protein] synthase II: XB05_00345.
  3-Oxoacyl-[acyl-carrier protein] <=> (3R)-3-Hydroxyacyl-[acyl-carrier protein]. (3R)-3-Hydroxyacyl-[acyl-carrier protein] + NADP+ <=> 3-Oxoacyl-[acyl-carrier protein] + NADPH + H+ (R02767, EC 1.1.1.100). Catalysed by 3-oxoacyl-[acyl-carrier protein] reductase: fabG, XB05_00670, XB05_18550.
  (3R)-3-Hydroxyacyl-[acyl-carrier protein] <=> trans-2,3-Dehydroacyl-[acyl-carrier protein]. (3R)-3-Hydroxyacyl-[acyl-carrier protein] <=> trans-2,3-Dehydroacyl-[acyl-carrier protein] + H2O (R10208, EC 4.2.1.59). Catalysed by 3-hydroxyacyl-[acyl-carrier protein] dehydratase / trans-2-decenoyl-[acyl-carrier protein] isomerase: XB05_12940; 3-hydroxyacyl-[acyl-carrier-protein] dehydratase: XB05_02040.
  trans-2,3-Dehydroacyl-[acyl-carrier protein] <=> Acyl-[acyl-carrier protein]. Acyl-[acyl-carrier protein] + NAD+ <=> trans-2,3-Dehydroacyl-[acyl-carrier protein] + NADH + H+ (R01403, EC 1.3.1.9). Catalysed by enoyl-[acyl-carrier protein] reductase / trans-2-enoyl-CoA reductase (NAD+): XB05_17285.
  Hexadecanoyl-[acp] + Malonyl-[acyl-carrier protein] => 3-Oxostearoyl-[acp]. Hexadecanoyl-[acp] + Malonyl-[acyl-carrier protein] <=> 3-Oxostearoyl-[acp] + Acyl-carrier protein + CO2 (R07762, EC 2.3.1.179, 2.3.1.41). Catalysed by 3-oxoacyl-[acyl-carrier-protein] synthase I: XB05_15500, XB05_12945; 3-oxoacyl-[acyl-carrier-protein] synthase II: XB05_00345.
  3-Oxostearoyl-[acp] <=> (3R)-3-Hydroxyoctadecanoyl-[acyl-carrier protein]. 3-Oxostearoyl-[acp] + NADPH + H+ <=> (3R)-3-Hydroxyoctadecanoyl-[acyl-carrier protein] + NADP+ (R07763, EC 1.1.1.100). Catalysed by 3-oxoacyl-[acyl-carrier protein] reductase: fabG, XB05_00670, XB05_18550.
  (3R)-3-Hydroxyoctadecanoyl-[acyl-carrier protein] <=> (2E)-Octadecenoyl-[acp]. (3R)-3-Hydroxyoctadecanoyl-[acyl-carrier protein] <=> (2E)-Octadecenoyl-[acp] + H2O (R07764, EC 2.3.1.-, 4.2.1.-). Catalysed by 3-hydroxyacyl-[acyl-carrier-protein] dehydratase: XB05_02040.
  trans-Dec-2-enoyl-[acp] <=> cis-Dec-3-enoyl-[acp] (R07639, EC 5.3.3.14). Catalysed by 3-hydroxyacyl-[acyl-carrier protein] dehydratase / trans-2-decenoyl-[acyl-carrier protein] isomerase: XB05_12940.
  Long-chain fatty acid => Long-chain acyl-CoA. ATP + Long-chain fatty acid + CoA <=> AMP + Diphosphate + Long-chain acyl-CoA (R00390, EC 6.2.1.3). Catalysed by long-chain-fatty-acid---CoA ligase: XB05_04505.

## Other genes on the map
  XB05_00340: acyl carrier protein [K02078]
  XB05_15570: acyl carrier protein [K02078]

## Modules complete in this genome
  beta-Oxidation, acyl-CoA synthesis (M00086)
  Fatty acid biosynthesis, initiation (M00082)
  Fatty acid biosynthesis, elongation (M00083)
